(S)-allantoin degradation in Actinomadura harenae

Class: Nitrogen metabolism. Proteins placed by automatic annotation (unreviewed entries).

Sub-pathway: (S)-ureidoglycolate from allantoate (aminidohydrolase route)
Step 1 of 1: allantoicase (EC 3.5.3.4). Genes: alc (EBO15_23835, A0A3M2LX73)
  allantoate + H2O = (S)-ureidoglycolate + urea [RHEA:11016]
